702969.3 (emmamglass/ProbioticsAndWomensHealth), a genome-scale metabolic model of Corynebacterium gottingense: subsystems with one or two reactions
The model file names no subsystems; reactions are grouped by the subsystem or pathway that their identifiers have in BiGG, VMH, KEGG or MetaCyc, so a group may be only a fragment of its pathway.
Identifiers like fnu:FN1424 are KEGG genes, often of other species, which seem to stand in for this genome's matching genes.

- Hexanoyl-CoA + O2 => (2E)-Hexenoyl-CoA + H2O2 in the cytosol. Acyl-Coa Oxidase (EC 1.3.3.6), encoded by fnu:FN1424.
Subsystem: fatty acid beta-oxidation II (peroxisome)

- Demethylphosphinothricin + Acetyl-CoA <=> N-Adpt + CoA + H+ in the cytosol. acetyl-CoA:demethylphosphinothricin N-acetyltransferase (EC 2.3.1.-, 2.3.1.183), encoded by mmw:Mmwyl1_0488.
Subsystem: Phosphonate and phosphinate metabolism

- Acetoacetate + Succinyl-CoA <=> Acetoacetyl-CoA + Succinate in the cytosol. Succinyl-Coa:Acetoacetate Coa-Transferase (EC 2.8.3.5), encoded by cii:CIMIT_11065 or cii:CIMIT_11070.
- H2O + Acetyl-CoA + Acetoacetyl-CoA => CoA + H+ + HMG-CoA in the cytosol. Acetyl-Coa:Acetoacetyl-Coa C-Acetyltransferase (Thioester-Hydrolysing, Carboxymethyl-Forming) (EC 2.3.3.10, 4.1.3.5), no gene assigned.
Subsystem: Synthesis and degradation of ketone bodies

- H+ + H2CO3 <=> H2O + CO2 in the cytosol. Carbonic acid hydro-lyase (EC 4.2.1.1), encoded by acta:C1701_21735 or sur:STAUR_2177 or mrm:A7982_13556 or cgv:CGLAU_10665.
Subsystem: cyanate degradation

- Inositol 1-phosphate + H2O => L-Inositol + Phosphate in the cytosol. 1D-myo-Inositol 1-phosphate phosphohydrolase (EC 3.1.3.25), encoded by cii:CIMIT_07935 or cii:CIMIT_07175.
- Inositol 4-phosphate + H2O => Phosphate + L-Inositol in the cytosol. 1D-myo-Inositol 4-phosphate phosphohydrolase (EC 3.1.3.25), encoded by cii:CIMIT_07935 or cii:CIMIT_07175.
Subsystem: Inositol phosphate metabolism

- NAD + CoA + 2-Oxoglutarate <=> NADH + CO2 + Succinyl-CoA in the cytosol. 2-Oxoglutarate dehydrogenase complex (EC 1.2.1.M9, 1.2.4.2, 1.8.1.4), encoded by cii:CIMIT_08370 or cthm:CFE_2278 or ehr:EHR_12850 or cii:CIMIT_01195 or cgl:NCgl1084 or lil:LA_2115.
Subsystem: superpathway of cytosolic glycolysis (plants), pyruvate dehydrogenase and TCA cycle

- (2-Naphthyl)methanol + NAD <=> 2-Naphthaldehyde + NADH + H+ in the cytosol. Alcohol:Nad+ Oxidoreductase (EC 1.1.1.1), encoded by ret:RHE_CH00460 or nmg:Nmag_3786 or cgv:CGLAU_11110 or mdx:BTO20_12475 or std:SPPN_10495 or nzo:SAMEA4504057_0298.
- 1-Naphthalenemethanol + NAD <=> 1-Naphthaldehyde + NADH + H+ in the cytosol. 1-Hydroxymethylnaphthalene:Nad+ Oxidoreductase (EC 1.1.1.1), encoded by ret:RHE_CH00460 or nmg:Nmag_3786 or cgv:CGLAU_11110 or mdx:BTO20_12475 or std:SPPN_10495 or nzo:SAMEA4504057_0298.
Subsystem: Naphthalene degradation

- Retinol + NAD <=> Retinal + NADH + H+ in the cytosol. Retinol Dehydrogenase (EC 1.1.1.1, 1.1.1.105), encoded by ret:RHE_CH00460 or nmg:Nmag_3786 or cgv:CGLAU_11110 or mdx:BTO20_12475 or std:SPPN_10495 or nzo:SAMEA4504057_0298.
Subsystem: Retinol metabolism

- GDP-mannose + H+ + Dolichyl phosphate <=> Dolichyl phosphate D-mannose + GDP in the cytosol. GDPmannose:dolichyl-phosphate O-beta-D-mannosyltransferase (EC 2.4.1.83), encoded by dfo:Dform_01114 or fop:FNB79_08975 or cii:CIMIT_06275 or wma:WM2015_1421 or mba:Mbar_A1132 or chq:AQ619_17110 or sat:SYN_02391.
Subsystem: N-Glycan biosynthesis

- D-fructose-6-phosphate + Glyceraldehyde3-phosphate <=> D-Xylulose5-phosphate + D-Erythrose4-phosphate in the cytosol. Transketolase, Putative (EC 2.2.1.1), encoded by apv:Apar_0129 or cii:CIMIT_06650.
- Glycerone-phosphate + D-Erythrose4-phosphate <=> Sedoheptulose 1,7-bisphosphate in the cytosol. Sedoheptulose 1,7-Bisphosphate D-Glyceraldehyde-3-Phosphate-Lyase (EC 4.1.2.-, 4.1.2.13), encoded by cii:CIMIT_10555.
Subsystem: Carbon fixation in photosynthetic organisms

- 2,3-Dihydroxy-2,3-dihydrobenzoate + NAD => 2,3-Dihydroxybenzoate + NADH + H+ in the cytosol. (2S,3S)-2,3-dihydro-2,3-dihydroxybenzoate:NAD+ oxidoreductase (EC 1.3.1.28), encoded by strt:A8713_24040.
Subsystem: Biosynthesis of siderophore group nonribosomal peptides

- O-Acetyl-L-serine + Selenide <=> Selenocysteine + Acetate in the cytosol. O3-Acetyl-L-serine acetate-lyase (adding hydrogen sulfide) (EC 2.5.1.47), encoded by cii:CIMIT_09815.
Subsystem: superpathway of seleno-compound metabolism

- L-Alanine <=> D-Alanine in the cytosol. ALAR (EC 5.1.1.1), encoded by caz:CARG_08065 or cii:CIMIT_02165.
- ATP + 2 D-Alanine => ADP + Phosphate + H+ + Ala-Ala in the cytosol. ALAALAr (EC 6.3.2.4), encoded by cii:CIMIT_05450.
Subsystem: D-Alanine metabolism

- Aminofructose 6-phosphate + ribose-5-phosphate <=> Iminoerythrose 4-phosphate + Sedoheptulose7-phosphate in the cytosol. 1-deoxy-1-imino-D-erythrose 4-phosphate synthase (EC 2.2.1.1), encoded by apv:Apar_0129 or cii:CIMIT_06650.
Subsystem: Biosynthesis of ansamycins

- Penam + H2O <=> Carboxylic acid + 6-Aminopenicillanate in the cytosol. Penicillin amidohydrolase (EC 3.5.1.11), encoded by psuu:Psuf_084930.
- Cephalosporin C + H2O <=> Deacetylcephalosporin C + Acetate + H+ in the cytosol. Cephalosporin-C acetylhdrolase (EC 3.1.1.41), encoded by strr:EKD16_07995.
Subsystem: Penicillin and cephalosporin biosynthesis

- NAD + CoA + Pyruvate <=> NADH + CO2 + Acetyl-CoA in the cytosol. Pyruvate Dehydrogenase (EC 1.2.1.-, 1.2.1.M10, 1.2.4.1), encoded by cthm:CFE_2278 or ehr:EHR_12850 or cii:CIMIT_01195 or cii:CIMIT_08605 or lil:LA_2115.
Subsystem: pyruvate fermentation to acetate and lactate I

- NADPH + FMN + H+ <=> NADP + FMNH2 in the cytosol. FMN reductase (EC 1.5.1.-, 1.5.1.29, 1.5.1.38), encoded by cii:CIMIT_06925 or cdz:CD31A_0259.
Subsystem: Butirosin and neomycin biosynthesis

- Glu-tRNA(Gln) + H2O + ATP + L-Glutamine <=> Gln-tRNA(Gln) + ADP + Phosphate + L-Glutamate + H+ in the cytosol. Glu-Trna(Gln):L-Glutamine Amido-Ligase(Adp-Forming) (EC 6.3.5.7), encoded by cii:CIMIT_05205 or cii:CIMIT_05225 or cii:CIMIT_05200.
- Asn-tRNA(Asn) + ADP + Phosphate + L-Glutamate + 2 H+ <=> Asp-tRNA(Asn) + H2O + ATP + L-Glutamine in the cytosol. Asp-tRNA(Asn):L-glutamine amido-ligase (ADP-forming) (EC 6.3.5.6), encoded by cii:CIMIT_05205 or cii:CIMIT_05225 or cii:CIMIT_05200.
Subsystem: Aminoacyl-tRNA biosynthesis

- Molybdopterin + ATP <=> 5'-O-{[({[(5aR,8R,9aR)-2-amino-4-oxo-6-sulfanyl-7-sulfido-3,5,5a,8,9a,10-hexahydro-4H-pyrano[3,2-g]pteridin-8-yl]methoxy}phosphinato)oxy]phosphinato}adenosine + PPi in the cytosol. ATP:molybdopterin adenylyltransferase (EC 2.7.7.75), encoded by rpne:NCTC8284_03738 or mhd:Marky_0063.
- Molybdate + 5'-O-{[({[(5aR,8R,9aR)-2-amino-4-oxo-6-sulfanyl-7-sulfido-3,5,5a,8,9a,10-hexahydro-4H-pyrano[3,2-g]pteridin-8-yl]methoxy}phosphinato)oxy]phosphinato}adenosine + H+ <=> Mo-molybdopterin + H2O + AMP in the cytosol. Adenylyl-Molybdopterin:Molybdate Molybdate Transferase (Amp-Forming) (EC 2.10.1.1), encoded by cii:CIMIT_04925 or lxl:KDY119_02433 or cii:CIMIT_03575 or cii:CIMIT_04970 or iva:Isova_2221 or dpc:A6048_01075 or aai:AARI_04680.
Subsystem: molybdenum cofactor biosynthesis

- 4'-Hydroxyacetophenone + NADPH + O2 => 4-Hydroxyphenylacetate + H2O + NADP in the cytosol. 4-Hydroxyacetophenone Monooxygenase (EC 1.14.13.84), encoded by dih:G7047_24405.
- H2O + 4-Hydroxyphenylacetate <=> Acetate + Quinol in the cytosol. 4-Hydroxyphenylacetate Hydrolase (EC 3.1.1.-, 3.1.1.2), no gene assigned.
Subsystem: Bisphenol degradation

- Glucurone + 2 H2O + NAD <=> D-Glucarate + NADH + 3 H+ in the cytosol. D-Glucuronolactone:NAD+ oxidoreductase (EC 1.2.1.3), encoded by sld:T261_0279.
Subsystem: Ascorbate and aldarate metabolism

- Plasmenylethanolamine + H2O <=> 2-Acyl-1-(1-alkenyl)-sn-glycero-3-phosphate + H+ + Aminoethanol in the cytosol. R07385 (EC 3.1.4.4), encoded by byi:BYI23_B000170.
- H2O + Plasmenylethanolamine <=> 1-Alkenyl-2-acylglycerol + H+ + Phosphoethanolamine in the cytosol. Plasmenylethanolamine ethanolamine phosphohydrolase (EC 3.1.4.3), encoded by csx:CSING_10210.
Subsystem: Ether lipid metabolism

- ATP + Acetate <=> Acetylphosphate + ADP in the cytosol. Acetate Kinase (Ec:2.7.2.1) (EC 2.7.2.15), encoded by cii:CIMIT_10505.
- Phosphate + Acetyl-CoA <=> CoA + Acetylphosphate in the cytosol. Acetyl-Coa:Phosphate Acetyltransferase (EC 2.3.1.8), encoded by cii:CIMIT_10510.
Subsystem: Taurine and hypotaurine metabolism

- beta-D-Glucosyl-2-coumarinate + H2O <=> beta-D-Glucose + 2-Coumarinate in the cytosol. Beta-D-Glucosyl-2-Coumarinate Glucohydrolase (EC 3.2.1.21), encoded by lxy:O159_27230 or mfol:DXT68_14260.
Subsystem: Phenylpropanoid biosynthesis

- Sulfatide + H2O <=> Cerebroside + Sulfate + H+ in the cytosol. Sulfatide sulfohydrolase (EC 3.1.6.1, 3.1.6.8), encoded by vir:X953_15095.
Subsystem: Sphingolipid metabolism

- Estrone 3-sulfate + H2O => Estrone + Sulfate + H+ in the cytosol. Estrone 3-sulfate sulfohydrolase (EC 3.1.6.1, 3.1.6.2), encoded by vir:X953_15095.
Subsystem: Steroid hormone biosynthesis

- Acrylamide + H2O => Acrylate + NH3 in the cytosol. Acrylamidase (EC 3.5.1.4), encoded by cii:CIMIT_07720 or lagg:B0E33_10030.
Subsystem: Styrene degradation

- (1S,2R,3R,4S,5S,6R)-2,3,4,5,6-pentahydroxycyclohexyl 2-{[N-acetyl-S-(hydroxymethyl)-L-cysteinyl]amino}-2-deoxy-alpha-D-glucopyranoside + NAD <=> S-Formylmycothiol + NADH + H+ in the cytosol. S-(Hydroxymethyl)Mycothiol:Nad+ Oxidoreductase (EC 1.1.1.306), encoded by bfa:Bfae_21860 or cii:CIMIT_01115.
Subsystem: methanol oxidation to carbon dioxide

- 3-Hydroxybutanoyl-CoA <=> H2O + Crotonyl-CoA in the cytosol. Atech2 (EC 4.2.1.119, 4.2.1.17, 4.2.1.55), encoded by dex:HWD60_13890 or cii:CIMIT_03710.
Subsystem: unsaturated, even numbered fatty acid beta-oxidation

- UDP-N-acetylglucosamine + Undecaprenylphosphate <=> Undecaprenyl diphospho N-acetyl-glucosamine + UMP in the cytosol. Udp-N-Acetyl-D-Glucosamine:Undecaprenyl-Phosphate N-Acetyl-D-Glucosamine Phosphotransferase (EC 2.7.8.33), encoded by cii:CIMIT_05005.
Subsystem: enterobacterial common antigen biosynthesis

- Apoprotein + Octanoyl-ACP <=> Protein N6-(octanoyl)lysine + H+ + ACP in the cytosol. octanoyl-[acp]:protein N6-octanoyltransferase (EC 2.3.1.181), encoded by cii:CIMIT_08390.
Subsystem: Lipoic acid metabolism

- (2E)-5-Methylhexa-2,4-dienoyl-CoA + H2O <=> 3-Hydroxy-5-methylhex-4-enoyl-CoA in the cytosol. 3-hydroxy-5-methylhex-4-enoyl-CoA hydro-lyase (EC 4.2.1.-, 4.2.1.17), encoded by cii:CIMIT_03710.
Subsystem: Geraniol degradation

- 1,4-Androstadiene-3,17-dione + NADH + O2 + H+ => 9alpha-Hydroxyandrosta-1,4-diene-3,17-dione + H2O + NAD in the cytosol. Androsta-1,4-Diene-3,17-Dione,Nadh:Oxygen Oxidoreductase (9Alpha-Hydroxylating) (EC 1.14.13.142), encoded by rrt:4535765_04385.
Subsystem: Steroid degradation

- NADP + Propionyl-CoA <=> NADPH + H+ + Acrylyl-CoA in the cytosol. Propanoyl-Coa:Nadp+ 2-Oxidoreductase, Nucleus (EC 1.3.1.-, 1.3.1.84), encoded by cii:CIMIT_11935.
Subsystem: Carbon fixation pathways in prokaryotes

- ATP + Dephospho-CoA <=> 2'-(5''-triphosphoribosyl)-3'-dephospho-CoA + Adenine in the cytosol. Atp:3'-Dephospho-Coa 5-Triphosphoribosyltransferase (EC 2.4.2.52, 2.7.8.25), encoded by auh:AWM75_07060.
Subsystem: citrate lyase activation

- Glycerone + Phosphoenolpyruvate => Pyruvate + Glycerone-phosphate in the cytosol. Phosphoenolpyruvate:glycerone phosphotransferase (EC 2.7.1.121), encoded by csp:WM42_2512.
Subsystem: glycerol degradation V

- Nitrite [extracellular] + Nitrate [extracellular] <=> Nitrate [cytosol] + Nitrite [cytosol]. nitrate transport in via nitrite antiport, no gene assigned.
Subsystem: nitrate reduction I (denitrification)

- Isobutyryl-CoA + 9 NADPH + 8 H+ + 2 Malonyl-acyl-carrierprotein- <=> (E)-8-methyl-6-nonenoate + 5 H2O + 9 NADP + CoA + 2 ACP in the cytosol. rxn41088_c, no gene assigned.
- 3 H2O + H+ + Isobutyryl-CoA + 2 Malonyl-acyl-carrierprotein- <=> 4 O2 + CoA + 2 ACP + (E)-8-methyl-6-nonenoate in the cytosol. RXN-8926, no gene assigned.
Subsystem: capsaicin biosynthesis

- Isopentenyldiphosphate + Farnesyldiphosphate => trans,trans,cis-Geranylgeranyl diphosphate + PPi + H+ in the cytosol. Farnesyl Diphosphate:Isopentenyl Diphosphate Farnesyl Cistransferase (EC 2.5.1.-), no gene assigned.
Subsystem: rubber biosynthesis

- Undecaprenyl diphospho N-acetyl-glucosamine + UDP-N-acetyl-D-mannosamine <=> N-Acetyl-beta-D-mannosaminyl-1,4-N-acetyl-D- glucosaminyldiphosphoundecaprenol + UDP in the cytosol. Udp-N-Acetyl-D-Mannosamine:N-Acetyl-Beta-D-Glucosaminyldiphosphoundecaprenol Beta-1,4-N-Acetylmannosaminyltransferase (EC 2.4.1.187), no gene assigned.
Subsystem: poly(ribitol phosphate) wall teichoic acid biosynthesis I (B. subtilis)

- 2 Fe2+ [extracellular] <=> 2 Fe2+ [cytosol]. RXN-9458.ce, no gene assigned.
Subsystem: iron reduction and absorption

- 2 Reduced-ferredoxins + 3 H+ + H2S + L-Aspartate4-semialdehyde <=> 2 Oxidized-ferredoxins + H2O + Homocysteine in the cytosol. rxn41427_c (EC 2.8.1.m), no gene assigned.
Subsystem: L-methionine biosynthesis IV (archaea)

- H2O + Geranyldiphosphate <=> Fenchyl alcohol + PPi + H+ in the cytosol. Geranyl-Diphosphate Diphosphate-Lyase [Cyclizing, (-)-Endo-Fenchol-Forming] (EC 4.2.3.10), no gene assigned.
Subsystem: Monoterpenoid biosynthesis

- H2O + H+ + p-Aminophenol <=> NH3 + Quinol in the cytosol. benzene-1,4-diol synthase (EC 3.5.4.-), no gene assigned.
Subsystem: 4-aminophenol degradation

- 16 H2O + 16 ATP + N2 + 8 Reduced-ferredoxins <=> 16 ADP + 16 Phosphate + 2 NH3 + 6 H+ + H2 + 8 Oxidized-ferredoxins in the cytosol. NITROGENASE-RXN (EC 1.18.6.1), no gene assigned.
Subsystem: nitrogen fixation I (ferredoxin)

- Pyruvate + L-Aspartate4-semialdehyde => Dihydrodipicolinate + 2 H2O + H+ in the cytosol. L-Aspartate-4-Semialdehyde Hydro-Lyase (Adding Pyruvate And Cyclizing) (EC 4.2.1.52), no gene assigned.
Subsystem: L-lysine biosynthesis I

- H+ + 5-phosphomevalonate => H2O + CO2 + Isopentenyl phosphate in the cytosol. phosphomevalonate decarboxylase, no gene assigned.
Subsystem: mevalonate pathway II (archaea)

- NAD + 2 H2 + 2 Oxidized-ferredoxins <=> NADH + 3 H+ + 2 Reduced-ferredoxins in the cytosol. bifurcating [FeFe] hydrogenase (EC 1.12.1.4), no gene assigned.
Subsystem: hydrogen production I